Carbohydrate-active enzymes of one genome, by CAZy family (locus or protein name [GenBank protein]).
Glycoside Hydrolases (GH) in 28 proteins; GlycosylTransferases (GT) in 35 proteins; Polysaccharide Lyases (PL) in 5 proteins; Carbohydrate Esterases (CE) in 2 proteins; Carbohydrate-Binding Modules (CBM) in 11 proteins

GH1 (1): CO724_14235 [ATH82257.1]
GH3 (2): CO724_08600 [ATH81210.1]; CO724_10325 [ATH84211.1]
GH13 (5): CO724_18825 [ATH83121.1]; CO724_13995 (TreS) [ATH82210.1]; CO724_18850 [ATH83126.1]; CO724_13925 [ATH82196.1]; CO724_14000 [ATH82211.1]
GH13+CBM20 (1): CO724_18865 [ATH84264.1]
GH23 (3): CO724_14875 [ATH82379.1]; CO724_10245 [ATH81523.1]; CO724_07520 [ATH81007.1]
GH23+CBM50+CBM50+CBM50 (1): CO724_13105 [ATH82043.1]
GH24 (1): CO724_17325 [ATH82842.1]
GH39 (2): CO724_08445 [ATH81181.1]; CO724_03110 [ATH80204.1]
GH73 (1): CO724_11245 [ATH81709.1]
GH77 (1): CO724_13920 (MalQ) [ATH82195.1]
GH103 (2): CO724_05450 (MltB) [ATH80634.1]; CO724_05480 [ATH80640.1]
GH186 (1): CO724_08605 (MdoG) [ATH81211.1]
GHnc (3): CO724_03485 [ATH80271.1]; CO724_10535 [ATH81579.1]; CO724_05455 [ATH80635.1]
GT2 (6): CO724_03090 [ATH80200.1]; CO724_20645 [ATH83452.1]; CO724_02330 [ATH80056.1]; CO724_02360 [ATH80062.1]; CO724_08610 [ATH81212.1]; CO724_02355 [ATH80061.1]
GT2+GT4 (1): CO724_11265 [ATH81713.1]
GT4 (11): CO724_22720 [ATH83850.1]; CO724_16735 [ATH82731.1]; CO724_03120 [ATH80206.1]; CO724_20740 [ATH83471.1]; CO724_22685 [ATH83843.1]; CO724_03105 [ATH80203.1]; CO724_03115 [ATH80205.1]; CO724_14225 [ATH82255.1]; CO724_22670 [ATH83840.1]; CO724_16475 [ATH82684.1]; CO724_16470 [ATH82683.1]
GT5 (1): CO724_13910 [ATH82193.1]
GT9 (2): CO724_22730 (WaaF) [ATH83852.1]; CO724_22725 (WaaC) [ATH83851.1]
GT19 (1): CO724_18375 [ATH83037.1]
GT20 (1): CO724_18745 (GgpS) [ATH83108.1]
GT28 (1): CO724_21000 (MurG) [ATH83518.1]
GT30 (1): CO724_22570 [ATH83821.1]
GT35 (1): CO724_13965 [ATH82204.1]
GT51 (4): CO724_21965 [ATH83705.1]; CO724_22900 [ATH83884.1]; CO724_03805 [ATH84160.1]; CO724_20555 (MrcB) [ATH83434.1]
GT104 (1): CO724_13450 [ATH82108.1]
GT119 (2): CO724_21005 (FtsW) [ATH83519.1]; CO724_05445 [ATH80633.1]
GT121 (1): CO724_22660 [ATH83838.1]
PL5 (1): CO724_20675 [ATH83458.1]
PL7 (4): CO724_13295 [ATH82080.1]; CO724_18460 [ATH83054.1]; CO724_15550 [ATH82510.1]; CO724_23355 [ATH83971.1]
CE4 (1): CO724_11660 [ATH81790.1]
CE11 (1): CO724_20970 [ATH83512.1]
CBM41+CBM48+GH13 (1): CO724_04095 [ATH80387.1]
CBM48+GH13 (3): CO724_13935 (GlgX) [ATH82198.1]; CO724_13990 [ATH82209.1]; CO724_13915 (TreZ) [ATH82194.1]
CBM50 (3): CO724_18280 [ATH84259.1]; CO724_22465 [ATH83801.1]; CO724_00490 [ATH79702.1]
CBMnc+CBMnc (1): CO724_03845 [ATH80339.1]

This is Ectopseudomonas mendocina MAE1-K.